EMBL GEMs Thermomonospora chromogena DSM 43794: Central Metabolism
Organism: Thermomonospora chromogena DSM 43794
6 reactions and 10 genes.
The model file names no subsystems; reactions are grouped by the subsystem or pathway that their identifiers have in BiGG, VMH, KEGG or MetaCyc, so a group may be only a fragment of its pathway.

reaction | equation | compartment | EC | gene rule | PMID
FRD2rpp: Fumarate reductase / succinate dehydrogenase (irreversible) (periplasmic, membrane potential dissipating) | Menaquinone 8 [cytosol] + Succinate [cytosol] + 2 H+ [periplasm] -> Fumarate [cytosol] + 2 H+ [cytosol] + Menaquinol 8 [cytosol] | several | - | WP_093257765.1 and WP_093257767.1 and WP_093263236.1 | -
G3PD: Glycerol-3-phosphate dehydrogenase (FAD) | Flavin adenine dinucleotide oxidized + Glycerol 3-phosphate -> Dihydroxyacetone phosphate + Flavin adenine dinucleotide reduced | cytosol | 1.1.99.5 | WP_093260594.1 | -
GHBDHy: Gamma-hydroxybutyrate dehydrogenase (NADPH) | H+ + Nicotinamide adenine dinucleotide phosphate - reduced + Succinic semialdehyde <-> Gamma-hydroxybutyrate + Nicotinamide adenine dinucleotide phosphate | cytosol | 1.1.1.-, 1.1.1. | WP_093258424.1 | -
IBTMr: Isobutyryl-CoA mutase | Butanoyl-CoA <-> Isobutyryl-CoA | cytosol | 5.4.99.13 | WP_093259099.1 and WP_093259385.1 | -
INS2D: Inositol 2-dehydrogenase | Myo-Inositol + Nicotinamide adenine dinucleotide -> H+ + Nicotinamide adenine dinucleotide - reduced + 2-Inosose | cytosol | 1.1.1.18 | WP_093257802.1 or WP_093261489.1 | -
PPDK: Pyruvate,phosphate dikinase. | ATP + Phosphate + Pyruvate -> AMP + H+ + Phosphoenolpyruvate + Diphosphate | cytosol | 2.7.9.1 | WP_093259719.1 | -